A KEGG organism pathway
Organism: Blautia argi (Prokaryotes > Bacteria > Clostridia > Blautia)
The steps and any description are KEGG's general ones. This genome's genes are matched to them by orthology.

Reactions:
* GTP => Formamidopyrimidine nucleoside triphosphate. GTP + H2O <=> Formamidopyrimidine nucleoside triphosphate (R00428, EC 3.5.4.16). Catalysed by GTP cyclohydrolase IA: folE (DQQ01_06695).
* Formamidopyrimidine nucleoside triphosphate => 2,5-Diaminopyrimidine nucleoside triphosphate. Formamidopyrimidine nucleoside triphosphate + H2O <=> 2,5-Diaminopyrimidine nucleoside triphosphate + Formate (R05046, EC 3.5.4.16). Catalysed by GTP cyclohydrolase IA: folE.
* 2,5-Diaminopyrimidine nucleoside triphosphate <=> 2,5-Diamino-6-(5'-triphosphoryl-3',4'-trihydroxy-2'-oxopentyl)-amino-4-oxopyrimidine (R05048, EC 3.5.4.16). Catalysed by GTP cyclohydrolase IA: folE.
* 2,5-Diamino-6-(5'-triphosphoryl-3',4'-trihydroxy-2'-oxopentyl)-amino-4-oxopyrimidine => 7,8-Dihydroneopterin 3'-triphosphate. 7,8-Dihydroneopterin 3'-triphosphate + H2O <=> 2,5-Diamino-6-(5'-triphosphoryl-3',4'-trihydroxy-2'-oxopentyl)-amino-4-oxopyrimidine (R04639, EC 3.5.4.16). Catalysed by GTP cyclohydrolase IA: folE.
* 7,8-Dihydroneopterin => 6-(Hydroxymethyl)-7,8-dihydropterin. 7,8-Dihydroneopterin <=> Glycolaldehyde + 6-(Hydroxymethyl)-7,8-dihydropterin (R03504, EC 4.1.2.25). Catalysed by dihydroneopterin aldolase / 2-amino-4-hydroxy-6-hydroxymethyldihydropteridine diphosphokinase: DQQ01_06710.
* 6-(Hydroxymethyl)-7,8-dihydropterin => 6-Hydroxymethyl-7,8-dihydropterin diphosphate. ATP + 6-(Hydroxymethyl)-7,8-dihydropterin <=> AMP + 6-Hydroxymethyl-7,8-dihydropterin diphosphate (R03503, EC 2.7.6.3). Catalysed by dihydroneopterin aldolase / 2-amino-4-hydroxy-6-hydroxymethyldihydropteridine diphosphokinase: DQQ01_06710.
* 6-(Hydroxymethyl)-7,8-dihydropterin => Dihydropteroate. 6-(Hydroxymethyl)-7,8-dihydropterin + 4-Aminobenzoate <=> Dihydropteroate + H2O (R03066, EC 2.5.1.15). Catalysed by dihydropteroate synthase: folP (DQQ01_06705).
* 6-Hydroxymethyl-7,8-dihydropterin diphosphate => Dihydropteroate. 6-Hydroxymethyl-7,8-dihydropterin diphosphate + 4-Aminobenzoate <=> Diphosphate + Dihydropteroate (R03067, EC 2.5.1.15). Catalysed by dihydropteroate synthase: folP.
* Dihydropteroate => Dihydrofolate. ATP + Dihydropteroate + L-Glutamate <=> ADP + Orthophosphate + Dihydrofolate (R02237, EC 6.3.2.12, 6.3.2.17). Catalysed by dihydrofolate synthase / folylpolyglutamate synthase: DQQ01_02335, DQQ01_06690.
* GTP => (8S)-3',8-Cyclo-7,8-dihydroguanosine 5'-triphosphate. GTP + S-Adenosyl-L-methionine + Reduced acceptor <=> (8S)-3',8-Cyclo-7,8-dihydroguanosine 5'-triphosphate + 5'-Deoxyadenosine + L-Methionine + Acceptor (R09394, EC 4.1.99.22). Catalysed by GTP 3',8-cyclase: moaA (DQQ01_04410).
* (8S)-3',8-Cyclo-7,8-dihydroguanosine 5'-triphosphate => Precursor Z. (8S)-3',8-Cyclo-7,8-dihydroguanosine 5'-triphosphate + H2O <=> Precursor Z + Diphosphate (R11372, EC 4.6.1.17). Catalysed by cyclic pyranopterin monophosphate synthase: moaC (DQQ01_04405).
* Molybdopterin => Adenylated molybdopterin. ATP + Molybdopterin <=> Diphosphate + Adenylated molybdopterin (R09726, EC 2.7.7.75). Catalysed by molybdopterin adenylyltransferase: DQQ01_04415.
* Tetrahydrofolate <=> THF-L-glutamate. ATP + Tetrahydrofolate + L-Glutamate <=> ADP + Orthophosphate + THF-L-glutamate (R00942, EC 6.3.2.17). Catalysed by dihydrofolate synthase / folylpolyglutamate synthase: DQQ01_02335, DQQ01_06690.
* Chorismate => 4-Amino-4-deoxychorismate. Chorismate + L-Glutamine <=> 4-Amino-4-deoxychorismate + L-Glutamate (R01716, EC 2.6.1.85). Catalysed by para-aminobenzoate synthetase component II: DQQ01_01905.
* THF-polyglutamate <=> THF-polyglutamate. ATP + THF-polyglutamate(n) + L-Glutamate <=> ADP + Orthophosphate + THF-polyglutamate(n+1) (R04241, EC 6.3.2.17). Catalysed by dihydrofolate synthase / folylpolyglutamate synthase: DQQ01_02335, DQQ01_06690.

Name of this pathway: Folate biosynthesis - Blautia argi
KEGG pathway blau00790
Class: Metabolism > Metabolism of cofactors and vitamins
